L-isoleucine biosynthesis in Actinomyces marmotae

Class: Amino-acid biosynthesis. Proteins placed by automatic annotation (unreviewed entries).

Sub-pathway: 2-oxobutanoate from L-threonine
Step 1 of 1: threonine ammonia-lyase (EC 4.3.1.19). Genes: ilvA (HPC72_08740, A0A6M8B6M4)
  L-threonine = 2-oxobutanoate + NH4(+) [RHEA:22108]

Sub-pathway: 2-oxobutanoate from pyruvate
Step 1 of 3: (R)-citramalate synthase (EC 2.3.3.21). Genes: HPC72_07095 (A0A6M8BB28)
  pyruvate + acetyl-CoA + H2O = (3R)-citramalate + CoA + H(+) [RHEA:19045]

Sub-pathway: L-isoleucine from 2-oxobutanoate
Step 1 of 4: acetolactate synthase (EC 2.2.1.6). Genes: HPC72_07195 (A0A6M8B9Y8), ilvN (HPC72_07190, A0A6M8BBP1)
  2 pyruvate + H(+) = (2S)-2-acetolactate + CO2 [RHEA:25249]
Step 2 of 4: ketol-acid reductoisomerase (NADP(+)) (EC 1.1.1.86); ketol-acid reductoisomerase [NAD(P)(+)] (EC 1.1.1.383). Genes: ilvC (HPC72_07185, A0A6M8B2D7)
  (2R)-2,3-dihydroxy-3-methylbutanoate + NADP(+) = (2S)-2-acetolactate + NADPH + H(+) [RHEA:22068]
  (2R,3R)-2,3-dihydroxy-3-methylpentanoate + NADP(+) = (S)-2-ethyl-2-hydroxy-3-oxobutanoate + NADPH + H(+) [RHEA:13493]
Step 3 of 4: dihydroxy-acid dehydratase (EC 4.2.1.9). Genes: ilvD (HPC72_08745, A0A6M8B1V0)
  (2R)-2,3-dihydroxy-3-methylbutanoate = 3-methyl-2-oxobutanoate + H2O [RHEA:24809]
  (2R,3R)-2,3-dihydroxy-3-methylpentanoate = (S)-3-methyl-2-oxopentanoate + H2O [RHEA:27694]
